3-deoxy-D-manno-octulosonate biosynthesis in Leptospira dzoumogneensis

Class: Carbohydrate biosynthesis. Proteins placed by automatic annotation (unreviewed entries).

Sub-pathway: 3-deoxy-D-manno-octulosonate from D-ribulose 5-phosphate
Step 2 of 3: 3-deoxy-8-phosphooctulonate synthase (EC 2.5.1.55). Genes: kdsA (EHR06_13225, A0A4Z1AIW2)
  D-arabinose 5-phosphate + phosphoenolpyruvate + H2O = 3-deoxy-alpha-D-manno-2-octulosonate-8-phosphate + phosphate [RHEA:14053]
